Pyruvate oxidation in Aliarcobacter butzleri RM4018

Genome GCF_000014025.1 (Campylobacterota); 5 of 10 orthologous groups present.

- AceF, Pyruvate/2-oxoglutarate dehydrogenase complex, dihydrolipoamide acyltransferase (E2) component (COG0508; EC 2.3.1.12): ABU_RS07350 (WP_012013122.1, 551 aa)
- PorA, Pyruvate:ferredoxin oxidoreductase or related 2-oxoacid:ferredoxin oxidoreductase, alpha subunit (COG0674; EC 1.2.7.1): ABU_RS04280 (WP_004509011.1, 376 aa)
- PorB, Pyruvate:ferredoxin oxidoreductase or related 2-oxoacid:ferredoxin oxidoreductase, beta subunit (COG1013; EC 1.2.7.1): ABU_RS04285 (WP_004509012.1, 277 aa)
- PorG, Pyruvate:ferredoxin oxidoreductase or related 2-oxoacid:ferredoxin oxidoreductase, gamma subunit (COG1014; EC 1.2.7.1): ABU_RS04290 (WP_034226501.1, 193 aa)
- AceE, Pyruvate dehydrogenase complex, dehydrogenase (E1) component (COG2609; EC 1.2.4.1): ABU_RS07345 (WP_012013121.1, 890 aa)
Not found in this genome: AcoB (COG0022), AcoA (COG1071), PorD (COG1144), PflD (COG1882), PDC1 (COG3961)
